Organism: Puccinia graminis f. sp. tritici. Proteins placed by automatic annotation (unreviewed entries).

Sub-pathway: dUMP from dCTP (dUTP route)
Step 2 of 2: dUTP diphosphatase (EC 3.6.1.23). Genes: PGT21_050360 (A0A5B0LVI2)
  dUTP + H2O = dUMP + diphosphate + H(+) [RHEA:10248]

Pathway: dUMP biosynthesis (pyrimidine metabolism) in Puccinia graminis f. sp. tritici.
